Biotin biosynthesis in Legionella tucsonensis

Class: Cofactor biosynthesis. Proteins placed by automatic annotation (unreviewed entries).

Sub-pathway: 7,8-diaminononanoate from 8-amino-7-oxononanoate (SAM route)
Step 1 of 1: adenosylmethionine--8-amino-7-oxononanoate transaminase (EC 2.6.1.62). Genes: bioA (Ltuc_1058, A0A0W0ZVM9)
  (8S)-8-amino-7-oxononanoate + S-adenosyl-L-methionine = S-adenosyl-4-methylsulfanyl-2-oxobutanoate + (7R,8S)-7,8-diammoniononanoate [RHEA:16861]

Sub-pathway: biotin from 7,8-diaminononanoate
Step 1 of 2: dethiobiotin synthase (EC 6.3.3.3). Genes: bioD (Ltuc_1062, A0A0W0ZVM2)
  (7R,8S)-7,8-diammoniononanoate + CO2 + ATP = (4R,5S)-dethiobiotin + ADP + phosphate + 3 H(+) [RHEA:15805]
Step 2 of 2: biotin synthase (EC 2.8.1.6). Genes: bioB (Ltuc_1059, A0A0W0ZVP9)
  (4R,5S)-dethiobiotin + (sulfur carrier)-SH + 2 reduced [2Fe-2S]-[ferredoxin] + 2 S-adenosyl-L-methionine = (sulfur carrier)-H + biotin + 2 5'-deoxyadenosine + 2 L-methionine + 2 oxidized [2Fe-2S]-[ferredoxin] [RHEA:22060]

Not placed at a step:
Member: malonyl-[acyl-carrier protein] O-methyltransferase (EC 2.1.1.197). Genes: bioC (Ltuc_1796, A0A0W0ZXV6)
  malonyl-[ACP] + S-adenosyl-L-methionine = malonyl-[ACP] methyl ester + S-adenosyl-L-homocysteine [RHEA:17105]
